A KEGG organism pathway
Organism: Neobacillus niacini (Prokaryotes > Bacteria > Bacilli > Neobacillus)
The steps and any description are KEGG's general ones. This genome's genes are matched to them by orthology.
Only part of this genome's gene assignments is listed here.

## Genes
  flgB (ACN6MT_08060): flagellar basal-body rod protein FlgB [K02387]
  flgC (ACN6MT_08065): flagellar basal-body rod protein FlgC [K02388]
  flgK (ACN6MT_07990): flagellar hook-associated protein 1 [K02396]
  flgM (ACN6MT_07980): negative regulator of flagellin synthesis FlgM [K02398]
  flhA (ACN6MT_08130): flagellar biosynthesis protein FlhA [K02400]
  flhB (ACN6MT_08125): flagellar biosynthesis protein FlhB [K02401]
  fliD (ACN6MT_08015): flagellar hook-associated protein 2 [K02407]
  fliE (ACN6MT_08070): flagellar hook-basal body complex protein FliE [K02408]
  fliF (ACN6MT_08075): flagellar M-ring protein FliF [K02409]
  fliI (ACN6MT_08090): flagellum-specific ATP synthase [K02412; EC 7.4.2.8]
  fliM (ACN6MT_08040): flagellar motor switch protein FliM [K02416]
  fliP (ACN6MT_08110): flagellar biosynthesis protein FliP [K02419]
  fliQ (ACN6MT_08115): flagellar biosynthesis protein FliQ [K02420]
  ACN6MT_09750: amino acid ABC transporter substrate-binding protein [K02424]
  motA (ACN6MT_07960): chemotaxis protein MotA [K02556]
  rpoD (ACN6MT_12790): RNA polymerase primary sigma factor [K03086]
  rpoN (ACN6MT_09550): RNA polymerase sigma-54 factor [K03092]

Name of this pathway: Flagellar assembly - Neobacillus niacini
KEGG pathway nna02040
Class: Cellular Processes > Cell motility
